Tryptophan metabolism - Tsuneonella dongtanensis
KEGG pathway ado00380
Organism: Tsuneonella dongtanensis (Prokaryotes > Bacteria > Alphaproteobacteria > Tsuneonella)
The steps and any description are KEGG's general ones. This genome's genes are matched to them by orthology.
Class: Metabolism > Amino acid metabolism

Reactions
* L-Tryptophan => L-Formylkynurenine. L-Tryptophan + Oxygen <=> L-Formylkynurenine (R00678, EC 1.13.11.11, 1.13.11.52). Catalysed by tryptophan 2,3-dioxygenase: kynA_1 (A6F68_00230), kynA_2 (A6F68_02653); indoleamine 2,3-dioxygenase: A6F68_02366.
* L-Formylkynurenine => L-Kynurenine. L-Formylkynurenine + H2O <=> Formate + L-Kynurenine (R01959, EC 3.5.1.9). Catalysed by arylformamidase: A6F68_01546.
* 3-Hydroxy-L-kynurenine => 3-Hydroxyanthranilate. 3-Hydroxy-L-kynurenine + H2O <=> 3-Hydroxyanthranilate + L-Alanine (R02668, EC 3.7.1.3). Catalysed by kynureninase: kynU (A6F68_02505).
* 3-Hydroxyanthranilate => Cinnavalininate. 2 3-Hydroxyanthranilate + 4 Oxygen <=> Cinnavalininate + 2 Superoxide + 2 Hydrogen peroxide + 2 H+ (R02670, EC 1.11.1.21, 1.11.1.6). Catalysed by catalase: katA (A6F68_01152); catalase-peroxidase: katG (A6F68_01153).
* (Indol-3-yl)acetamide => Indole-3-acetate. (Indol-3-yl)acetamide + H2O <=> Indole-3-acetate + Ammonia (R03096, EC 3.5.1.4). Catalysed by amidase: nylA (A6F68_01059), gatA_2 (A6F68_02432), aam (A6F68_01311).
* L-Formylkynurenine => Formylanthranilate. L-Formylkynurenine + H2O <=> Formylanthranilate + L-Alanine (R03936, EC 3.7.1.3). Catalysed by kynureninase: kynU.
* Formylanthranilate => Anthranilate. Formylanthranilate + H2O <=> Formate + Anthranilate (R00988, EC 3.5.1.9). Catalysed by arylformamidase: A6F68_01546.
* L-Kynurenine => Anthranilate. L-Kynurenine + H2O <=> Anthranilate + L-Alanine (R00987, EC 3.7.1.3). Catalysed by kynureninase: kynU.
* 2-Oxoadipate => Glutaryl-CoA. 2-Oxoadipate + CoA + NAD+ <=> Glutaryl-CoA + CO2 + NADH + H+ (R01933, EC 1.2.1.-). Catalysed by dihydrolipoyl dehydrogenase: lpd3 (A6F68_01312), lpd (A6F68_02340); 2-oxoglutarate dehydrogenase E2 component (dihydrolipoamide succinyltransferase): sucB (A6F68_01314).
* Glutaryl-CoA => Crotonoyl-CoA. Glutaryl-CoA + Electron-transferring flavoprotein <=> Crotonoyl-CoA + Reduced electron-transferring flavoprotein + CO2 (R02488, EC 1.3.8.6). Catalysed by glutaryl-CoA dehydrogenase: acdA_3 (A6F68_02488).
* Crotonoyl-CoA => (S)-3-Hydroxybutanoyl-CoA. (S)-3-Hydroxybutanoyl-CoA <=> Crotonoyl-CoA + H2O (R03026, EC 4.2.1.17). Catalysed by enoyl-CoA hydratase: echA8_3 (A6F68_02808).
* Acetoacetyl-CoA => Acetyl-CoA. 2 Acetyl-CoA <=> CoA + Acetoacetyl-CoA (R00238, EC 2.3.1.16, 2.3.1.9). Catalysed by acetyl-CoA C-acetyltransferase: A6F68_00321, fadA_1 (A6F68_00329), A6F68_02502, fadA_3 (A6F68_01724), bktB (A6F68_01725), thlA (A6F68_02250), fadA_2 (A6F68_00909), pcaF (A6F68_02837).
* 5-Hydroxy-L-tryptophan => 5-Hydroxy-N-formylkynurenine. 5-Hydroxy-L-tryptophan + Oxygen <=> 5-Hydroxy-N-formylkynurenine (R02702, EC 1.13.11.52). Catalysed by indoleamine 2,3-dioxygenase: A6F68_02366.
* 5-Hydroxy-N-formylkynurenine => 5-Hydroxykynurenine. 5-Hydroxy-N-formylkynurenine + H2O <=> 5-Hydroxykynurenine + Formate (R04911, EC 3.5.1.9). Catalysed by arylformamidase: A6F68_01546.
* Serotonin => Formyl-5-hydroxykynurenamine. Serotonin + Oxygen <=> Formyl-5-hydroxykynurenamine (R02909, EC 1.13.11.52). Catalysed by indoleamine 2,3-dioxygenase: A6F68_02366.
* Melatonin => Formyl-N-acetyl-5-methoxykynurenamine. Melatonin + Oxygen <=> Formyl-N-acetyl-5-methoxykynurenamine (R03628, EC 1.13.11.52). Catalysed by indoleamine 2,3-dioxygenase: A6F68_02366.
